beta-Lactam resistance - Enterococcus casseliflavus
KEGG pathway ecas01501
Organism: Enterococcus casseliflavus (Prokaryotes > Bacteria > Bacilli > Enterococcus)
The steps and any description are KEGG's general ones. This genome's genes are matched to them by orthology.
Class: Human Diseases > Drug resistance: antimicrobial

[Interactions and regulation (reference wiring, genes placed by orthology)]
  beta-Lactam antibiotics inhibits ECBG_01019 [mrcA], ECBG_00677 [pbp1b], ECBG_02271 [pbp2A], ECBG_01931 [pbp2B], ECBG_02207 [pbp2X]/ECBG_02830 [pbp2X] and ECBG_03129 [abcA].
  beta-Lactam antibiotics indirectly activates ECBG_00175 [oppA] group (ECBG_00175 [oppA], ECBG_00237 [oppA], ECBG_00251 [oppA], ECBG_02404 [oppA], ECBG_02905 [oppA], ECBG_02406 [oppB], ECBG_02407 [oppC], ECBG_02408 [oppD], ECBG_02409 [oppF]).
  ECBG_00175 [oppA] group indirectly activates ECBG_00296 [nagZ]/ECBG_00421 [nagZ].

[Genes]
  ECBG_00296: hypothetical protein [K01207; EC 3.2.1.52]
  ECBG_00421: hypothetical protein [K01207; EC 3.2.1.52]
  ECBG_00175: oligopeptide ABC transporter, binding protein [K15580]
  ECBG_00237: pheromone-binding protein [K15580]
  ECBG_00251: hypothetical protein [K15580]
  ECBG_02404: oligopeptide ABC transporter, binding protein [K15580]
  ECBG_02905: hypothetical protein [K15580]
  ECBG_02406: oligopeptide ABC transporter, membrane protein [K15581]
  ECBG_02407: oligopeptide ABC transporter, permease OppC [K15582]
  ECBG_02408: oligopeptide/dipeptide ABC transporter, ATP-binding protein domain protein [K15583]
  ECBG_02409: ABC transporter ATP-binding protein [K10823]
  ECBG_03129: hypothetical protein [K18104; EC 7.6.2.2]
  ECBG_02140: penicillin-binding protein transpeptidase [K18149]
  ECBG_01019: 1A family penicillin-binding protein [K05366; EC 2.4.99.28, 3.4.16.4]
  ECBG_00677: penicillin-binding protein [K03693]
  ECBG_02271: 1A family penicillin-binding protein [K12555; EC 2.4.99.28, 3.4.16.4]
  ECBG_01931: hypothetical protein [K00687]
  ECBG_02207: hypothetical protein [K12556]
  ECBG_02830: penicillin-binding protein 2X [K12556]
